Purine and Pyrimidine Biosynthesis in Nocardioides alpinus CGMCC 1 10697
Subsystem of EMBL GEMs Nocardioides alpinus CGMCC 1 10697, a genome-scale metabolic model of Nocardioides alpinus CGMCC 1 10697. It holds 22 reactions and 26 genes.
The model file names no subsystems; reactions are grouped by the subsystem or pathway that their identifiers have in BiGG, VMH, KEGG or MetaCyc, so a group may be only a fragment of its pathway.

1. Adenylosuccinate synthase (ADSS), EC 6.3.4.4
   L-Aspartate + GTP + IMP => N6-(1,2-Dicarboxyethyl)-AMP + GDP + 2 H+ + Phosphate  (cytosol)
   Genes: WP_091194613.1

2. Adenylsuccinate lyase (ADSL1r), EC 4.3.2.2
   N6-(1,2-Dicarboxyethyl)-AMP <=> AMP + Fumarate  (cytosol)
   Genes: WP_091194607.1

3. Adenylosuccinate lyase (ADSL2r), EC 4.3.2.2
   (S)-2-[5-Amino-1-(5-phospho-D-ribosyl)imidazole-4-carboxamido]succinate <=> 5-Amino-1-(5-Phospho-D-ribosyl)imidazole-4-carboxamide + Fumarate  (cytosol)
   Genes: WP_091194607.1

4. Phosphoribosylaminoimidazolecarboxamide formyltransferase (AICART), EC 2.1.2.3
   10-Formyltetrahydrofolate + 5-Amino-1-(5-Phospho-D-ribosyl)imidazole-4-carboxamide <=> 5-Formamido-1-(5-phospho-D-ribosyl)imidazole-4-carboxamide + 5,6,7,8-Tetrahydrofolate  (cytosol)
   Genes: WP_091200184.1

5. IMP cyclohydrolase (IMPC), EC 3.5.4.10
   H2O + IMP <=> 5-Formamido-1-(5-phospho-D-ribosyl)imidazole-4-carboxamide  (cytosol)
   Genes: WP_091200184.1

6. Phosphoribosylglycinamide formyltransferase (GARFT), EC 2.1.2.2
   10-Formyltetrahydrofolate + N1-(5-Phospho-D-ribosyl)glycinamide <=> N2-Formyl-N1-(5-phospho-D-ribosyl)glycinamide + H+ + 5,6,7,8-Tetrahydrofolate  (cytosol)
   Genes: WP_091200061.1

7. Phosphoribosylformylglycinamidine synthase (PRFGS), EC 6.3.5.3
   ATP + N2-Formyl-N1-(5-phospho-D-ribosyl)glycinamide + L-Glutamine + H2O => ADP + 2-(Formamido)-N1-(5-phospho-D-ribosyl)acetamidine + L-Glutamate + H+ + Phosphate  (cytosol)
   Genes: WP_091194584.1 and WP_091195457.1

8. Phosphoribosylaminoimidazole synthase (PRAIS), EC 6.3.3.1
   ATP + 2-(Formamido)-N1-(5-phospho-D-ribosyl)acetamidine => ADP + 5-amino-1-(5-phospho-D-ribosyl)imidazole + 2 H+ + Phosphate  (cytosol)
   Genes: WP_091194538.1

9. Aspartate carbamoyltransferase (ASPCT), EC 2.1.3.2
   L-Aspartate + Carbamoyl phosphate => N-Carbamoyl-L-aspartate + H+ + Phosphate  (cytosol)
   Genes: WP_091201084.1

10. Dihydroorotase (DHORTS), EC 3.5.2.3
   (S)-Dihydroorotate + H2O <=> N-Carbamoyl-L-aspartate + H+  (cytosol)
   Genes: WP_091201082.1

11. CTP synthase (glutamine) (CTPS2), EC 6.3.4.2
   ATP + L-Glutamine + H2O + UTP => ADP + CTP + L-Glutamate + 2 H+ + Phosphate  (cytosol)
   Genes: WP_091202108.1

12. Dihydoorotic acid dehydrogenase (quinone8) (DHORD2)
   (S)-Dihydroorotate + Ubiquinone-8 => Orotate + Ubiquinol-8  (cytosol)
   Genes: WP_091201068.1

13. Orotate phosphoribosyltransferase (ORPT), EC 2.4.2.10
   Orotidine 5'-phosphate + Diphosphate <=> Orotate + 5-Phospho-alpha-D-ribose 1-diphosphate  (cytosol)
   Genes: WP_091194638.1

14. Glutamine phosphoribosyldiphosphate amidotransferase (GLUPRT), EC 2.4.2.14
   L-Glutamine + H2O + 5-Phospho-alpha-D-ribose 1-diphosphate => L-Glutamate + Diphosphate + 5-Phospho-beta-D-ribosylamine  (cytosol)
   Genes: WP_091194540.1 or WP_091195657.1

15. Phosphoribosylglycinamide synthase (PRAGSr), EC 6.3.4.13
   ATP + Glycine + 5-Phospho-beta-D-ribosylamine <=> ADP + N1-(5-Phospho-D-ribosyl)glycinamide + H+ + Phosphate  (cytosol)
   Genes: WP_091194612.1

16. Dihydroorotic acid (menaquinone-8) (DHORD5)
   (S)-Dihydroorotate + Menaquinone 8 => Menaquinol 8 + Orotate  (cytosol)
   Genes: WP_091201068.1

17. Dihydoorotic acid dehydrogenase  irreversible (DHORDi), EC 1.3.99.11
   (S)-Dihydroorotate + O2 => Hydrogen peroxide + Orotate  (cytosol)
   Genes: WP_091201064.1 and WP_091201066.1

18. IMP dehydrogenase (IMPD), EC 1.1.1.205
   H2O + IMP + NAD+ => H+ + NADH + Xanthosine 5'-phosphate  (cytosol)
   Genes: WP_091197978.1 or WP_091198050.1 or (WP_091198050.1 and WP_091198057.1 and WP_091199301.1)

19. GMP synthase (GMPS), EC 6.3.5.2
   ATP + Ammonium + Xanthosine 5'-phosphate => AMP + GMP + 2 H+ + Diphosphate  (cytosol)
   Genes: WP_091200271.1

20. GMP synthase (GMPS2), EC 6.3.5.2
   ATP + L-Glutamine + H2O + Xanthosine 5'-phosphate => AMP + L-Glutamate + GMP + 2 H+ + Diphosphate  (cytosol)
   Genes: WP_091195206.1 or WP_091198040.1 or WP_091200271.1

21. Orotidine-5'-phosphate decarboxylase (OMPDC), EC 4.1.1.23
   H+ + Orotidine 5'-phosphate => CO2 + UMP  (cytosol)
   Genes: WP_091201062.1

22. Phosphoribosylaminoimidazolesuccinocarboxamide synthase (PRASCSi), EC 6.3.2.6
   5-amino-1-(5-phospho-D-ribosyl)imidazole-4-carboxylate + L-Aspartate + ATP => (S)-2-[5-Amino-1-(5-phospho-D-ribosyl)imidazole-4-carboxamido]succinate + ADP + H+ + Phosphate  (cytosol)
   Genes: WP_091194596.1

Genes: WP_091194607.1, WP_091194613.1, WP_091200184.1, WP_091201084.1, WP_091202108.1, WP_091201068.1, WP_091201064.1, WP_091201066.1, WP_091201082.1, WP_091200061.1, WP_091194540.1, WP_091195657.1, WP_091200271.1, WP_091195206.1, WP_091198040.1, WP_091197978.1, WP_091198050.1, WP_091198057.1, WP_091199301.1, WP_091201062.1, WP_091194638.1, WP_091194612.1, WP_091194538.1, WP_091194596.1, WP_091194584.1, WP_091195457.1